Organism: Marchantia polymorpha
Source: MapMan bin assignment (PLAZA 5.0)

Genes assigned to this bin (1):
- Mapoly0130s0030

MapMan bin: Multi-process regulation > UPR (Unfolded Protein Response) signalling > S1P/S2P-bZIP17/28 pathway > transcription factor (bZIP17/28)
Identifier: 27.11.2.3
Parent bin: Multi-process regulation > UPR (Unfolded Protein Response) signalling > S1P/S2P-bZIP17/28 pathway
